# Photosynthesis > photophosphorylation > photosystem II > photosynthetic acclimation > regulatory acetylation > lysine acetyltransferase (NSI)

Organism: Brassica napus
Source: MapMan bin assignment (PLAZA 5.0)

Genes assigned to this bin (2):
- A05p25290
- C05p39360

Identifier: 1.1.1.5.2.1
Parent bin: Photosynthesis > photophosphorylation > photosystem II > photosynthetic acclimation > regulatory acetylation
